A KEGG organism pathway
Organism: Shewanella bicestrii (Prokaryotes > Bacteria > other Gammaproteobacteria > Shewanella)
Projected from a reference pathway through KEGG orthologs, so not all of it need apply to this organism.

[Genes]
CF168_00440: long-chain fatty acid--CoA ligase [K01897; EC 6.2.1.3]
CF168_01695: AMP-dependent synthetase [K01897; EC 6.2.1.3]
CF168_04600: long-chain fatty acid--CoA ligase [K01897; EC 6.2.1.3]
CF168_09070: long-chain-fatty-acid--CoA ligase [K01897; EC 6.2.1.3]
CF168_19050: alanine--glyoxylate aminotransferase family protein [K00830; EC 2.6.1.44, 2.6.1.45, 2.6.1.51]
CF168_11970: isocitrate dehydrogenase (NADP(+)) [K00031; EC 1.1.1.42]
CF168_12390: hydroxymethylglutaryl-CoA lyase [K01640; EC 4.1.3.4]
CF168_07480: catalase [K03781; EC 1.11.1.6]
CF168_16255: catalase [K03781; EC 1.11.1.6]
CF168_10115: superoxide dismutase [Cu-Zn] SodC2 [K04565; EC 1.15.1.1]
CF168_12525: superoxide dismutase [Fe] [K04564; EC 1.15.1.1]

This pathway is Peroxisome - Shewanella bicestrii.
KEGG pathway sbj04146
Class: Cellular Processes > Transport and catabolism
